DTTP biosynthesis in Candidatus Accumulibacter cognatus

Class: Pyrimidine metabolism. Proteins placed by automatic annotation (unreviewed entries).

Member: thymidylate synthase (EC 2.1.1.45). Genes: thyA (AW06_004331, A0A080MC48)
  dUMP + (6R)-5,10-methylene-5,6,7,8-tetrahydrofolate = 7,8-dihydrofolate + dTMP [RHEA:12104]
